IMP biosynthesis via de novo pathway in Salicibibacter cibi

Class: Purine metabolism. Proteins placed by automatic annotation (unreviewed entries).

Sub-pathway: IMP from 5-formamido-1-(5-phospho-D-ribosyl)imidazole-4-carboxamide
Step 1 of 1: IMP cyclohydrolase (EC 3.5.4.10); phosphoribosylaminoimidazolecarboxamide formyltransferase (EC 2.1.2.3). Genes: purH (HUG20_05045, A0A7T6Z9B9)
  IMP + H2O = 5-formamido-1-(5-phospho-D-ribosyl)imidazole-4-carboxamide [RHEA:18445]
  (6R)-10-formyltetrahydrofolate + 5-amino-1-(5-phospho-beta-D-ribosyl)imidazole-4-carboxamide = 5-formamido-1-(5-phospho-D-ribosyl)imidazole-4-carboxamide + (6S)-5,6,7,8-tetrahydrofolate [RHEA:22192]

Sub-pathway: N(1)-(5-phospho-D-ribosyl)glycinamide from 5-phospho-alpha-D-ribose 1-diphosphate
Step 1 of 2: amidophosphoribosyltransferase (EC 2.4.2.14). Genes: purF (HUG20_05030, A0A7T6Z9B4)
  5-phospho-beta-D-ribosylamine + L-glutamate + diphosphate = 5-phospho-alpha-D-ribose 1-diphosphate + L-glutamine + H2O [RHEA:14905]
Step 2 of 2: phosphoribosylamine--glycine ligase (EC 6.3.4.13). Genes: purD (HUG20_05050, A0A7T7CER1)
  5-phospho-beta-D-ribosylamine + glycine + ATP = N(1)-(5-phospho-beta-D-ribosyl)glycinamide + ADP + phosphate + H(+) [RHEA:17453]

Sub-pathway: N(2)-formyl-N(1)-(5-phospho-D-ribosyl)glycinamide from N(1)-(5-phospho-D-ribosyl)glycinamide (10-formyl THF route)
Step 1 of 1: phosphoribosylglycinamide formyltransferase 1 (EC 2.1.2.2). Genes: purN (HUG20_05040, A0A7T6Z9D3)
  N(1)-(5-phospho-beta-D-ribosyl)glycinamide + (6R)-10-formyltetrahydrofolate = N(2)-formyl-N(1)-(5-phospho-beta-D-ribosyl)glycinamide + (6S)-5,6,7,8-tetrahydrofolate + H(+) [RHEA:15053]

Sub-pathway: 5-amino-1-(5-phospho-D-ribosyl)imidazole from N(2)-formyl-N(1)-(5-phospho-D-ribosyl)glycinamide
Step 1 of 2: phosphoribosylformylglycinamidine synthase (EC 6.3.5.3). Genes: purS (HUG20_05015, A0A7T6Z9J9), purL (HUG20_05025, A0A7T6Z9R4)
  N(2)-formyl-N(1)-(5-phospho-beta-D-ribosyl)glycinamide + L-glutamine + ATP + H2O = 2-formamido-N(1)-(5-O-phospho-beta-D-ribosyl)acetamidine + L-glutamate + ADP + phosphate + H(+) [RHEA:17129]
Step 1 of 2: phosphoribosylformylglycinamidine synthase (EC 6.3.5.3); glutaminase (EC 3.5.1.2). Genes: purQ (HUG20_05020, A0A7T6ZAB1)
  N(2)-formyl-N(1)-(5-phospho-beta-D-ribosyl)glycinamide + L-glutamine + ATP + H2O = 2-formamido-N(1)-(5-O-phospho-beta-D-ribosyl)acetamidine + L-glutamate + ADP + phosphate + H(+) [RHEA:17129]
  L-glutamine + H2O = L-glutamate + NH4(+) [RHEA:15889]
Step 2 of 2: phosphoribosylformylglycinamidine cyclo-ligase (EC 6.3.3.1). Genes: purM (HUG20_05035, A0A7T7CEV0)
  2-formamido-N(1)-(5-O-phospho-beta-D-ribosyl)acetamidine + ATP = 5-amino-1-(5-phospho-beta-D-ribosyl)imidazole + ADP + phosphate + H(+) [RHEA:23032]

Sub-pathway: 5-amino-1-(5-phospho-D-ribosyl)imidazole-4-carboxylate from 5-amino-1-(5-phospho-D-ribosyl)imidazole (N5-CAIR route)
Step 1 of 2: 5-(carboxyamino)imidazole ribonucleotide synthase (EC 6.3.4.18). Genes: purK (HUG20_05000, A0A7T6Z9G7)
  5-amino-1-(5-phospho-beta-D-ribosyl)imidazole + hydrogencarbonate + ATP = 5-carboxyamino-1-(5-phospho-D-ribosyl)imidazole + ADP + phosphate + 2 H(+) [RHEA:19317]
Step 2 of 2: 5-(carboxyamino)imidazole ribonucleotide mutase (EC 5.4.99.18). Genes: purE (HUG20_04995, A0A7T6Z9G9)
  5-carboxyamino-1-(5-phospho-D-ribosyl)imidazole + H(+) = 5-amino-1-(5-phospho-D-ribosyl)imidazole-4-carboxylate [RHEA:13193]

Sub-pathway: 5-amino-1-(5-phospho-D-ribosyl)imidazole-4-carboxamide from 5-amino-1-(5-phospho-D-ribosyl)imidazole-4-carboxylate
Step 1 of 2: phosphoribosylaminoimidazolesuccinocarboxamide synthase (EC 6.3.2.6). Genes: purC (HUG20_05010, A0A7T6Z9F1)
  5-amino-1-(5-phospho-D-ribosyl)imidazole-4-carboxylate + L-aspartate + ATP = (2S)-2-[5-amino-1-(5-phospho-beta-D-ribosyl)imidazole-4-carboxamido]succinate + ADP + phosphate + 2 H(+) [RHEA:22628]
Step 2 of 2: adenylosuccinate lyase (EC 4.3.2.2). Genes: purB (HUG20_05005, A0A7T6Z9E0)
  (2S)-2-[5-amino-1-(5-phospho-beta-D-ribosyl)imidazole-4-carboxamido]succinate = 5-amino-1-(5-phospho-beta-D-ribosyl)imidazole-4-carboxamide + fumarate [RHEA:23920]
  N(6)-(1,2-dicarboxyethyl)-AMP = fumarate + AMP [RHEA:16853]

Sub-pathway: formate from 10-formyl-5,6,7,8-tetrahydrofolate
Step 1 of 1: formyltetrahydrofolate deformylase (EC 3.5.1.10). Genes: purU (HUG20_04950, A0A7T6Z9Q4)
  (6R)-10-formyltetrahydrofolate + H2O = (6S)-5,6,7,8-tetrahydrofolate + formate + H(+) [RHEA:19833]
